EMBL GEMs Neomegalonema perideroedes DSM 15528: TCA cycle
Organism: Neomegalonema perideroedes DSM 15528
3 reactions and 3 genes.
The model file names no subsystems; reactions are grouped by the subsystem or pathway that their identifiers have in BiGG, VMH, KEGG or MetaCyc, so a group may be only a fragment of its pathway.

- ATP + Bicarbonate + Pyruvate -> ADP + H+ + Oxaloacetate + Phosphate in the cytosol. Pyruvate carboxylase (EC 6.4.1.1), encoded by WP_018632491.1.
- NAD+ + Dihydrolipoamide -> H+ + NADH + Lipoamide in the cytosol. Pyruvate dehydrogenase (dihydrolipoamide dehydrogenase) reversible (EC 1.8.1.4), encoded by WP_018631940.1.
- 2-Oxoglutarate + H+ + Lipoamide <-> CO2 + S Succinyldihydrolipoamide in the cytosol. Oxoglutarate dehydrogenase (lipoamide) (EC 1.2.4.2), encoded by WP_026310158.1.

Genes: WP_026310158.1, WP_018632491.1, WP_018631940.1